Caprolactam degradation - Microbacterium esteraromaticum
KEGG pathway mest00930
Organism: Microbacterium esteraromaticum (Prokaryotes > Bacteria > Actinomycetota > Microbacterium)
The steps and any description are KEGG's general ones. This genome's genes are matched to them by orthology.
Class: Metabolism > Xenobiotics biodegradation and metabolism

[Reactions]
  Adipate semialdehyde => Adipate. Adipate semialdehyde + NADP+ + H2O <=> Adipate + NADPH + H+ (R05099, EC 1.2.1.4). Catalysed by NADP-dependent aldehyde dehydrogenase: PTQ19_13205.
  5-Carboxy-2-pentenoyl-CoA => (3S)-3-Hydroxyadipyl-CoA. 5-Carboxy-2-pentenoyl-CoA + H2O <=> (3S)-3-Hydroxyadipyl-CoA (R06942, EC 4.2.1.17). Catalysed by enoyl-CoA hydratase: PTQ19_13670.
